Prostaglandin biosynthesis in Chaetops frenatus

Class: Lipid metabolism. Proteins placed by automatic annotation (unreviewed entries).

Member. Genes: Ptgs1 (CHAFRE_R00088, A0A7L3EYT0)
  (9Z,12Z)-octadecadienoate + AH2 + O2 = (9R)-hydroxy-(10E,12Z)-octadecadienoate + A + H2O [RHEA:75447]
  (9Z,12Z)-octadecadienoate + AH2 + O2 = (13S)-hydroxy-(9Z,11E)-octadecadienoate + A + H2O [RHEA:75451]
  (9Z,12Z)-octadecadienoate + AH2 + O2 = (13R)-hydroxy-(9Z,11E)-octadecadienoate + A + H2O [RHEA:75455]
  (9Z,12Z)-octadecadienoate + AH2 + O2 = (9S)-hydroxy-(10E,12Z)-octadecadienoate + A + H2O [RHEA:75459]
Member. Genes: Ptgs2 (CHAFRE_R01881, A0A7L3E010)
  (9Z,12Z)-octadecadienoate + AH2 + O2 = (13S)-hydroxy-(9Z,11E)-octadecadienoate + A + H2O [RHEA:75451]
  (9Z,12Z)-octadecadienoate + AH2 + O2 = (13R)-hydroxy-(9Z,11E)-octadecadienoate + A + H2O [RHEA:75455]
  (9Z,12Z)-octadecadienoate + AH2 + O2 = (9R)-hydroxy-(10E,12Z)-octadecadienoate + A + H2O [RHEA:75447]
  (9Z,12Z)-octadecadienoate + AH2 + O2 = (9S)-hydroxy-(10E,12Z)-octadecadienoate + A + H2O [RHEA:75459]
